L-arginine biosynthesis I (via L-ornithine)

Organism: Triticum urartu
Source: WheataCyc enzyme list, placed on PMN pathways by enzyme name (computationally predicted pathway/genome database)

Reactions in order:
1. 2 ATP + L-glutamine + hydrogen carbonate + H2O => L-glutamate + carbamoyl phosphate + 2 ADP + phosphate + 2 H+ (EC 6.3.5.5; CARBPSYN-RXN)
   enzyme: carbamoyl phosphate synthetase, encoded by TuG1812G0300002523.01, TuG1812G0500001805.01, TuG1812G0100002658.01
[L-ornithine biosynthesis I]
2. acetyl-CoA + L-glutamate => N-acetyl-L-glutamate + coenzyme A + H+ (EC 2.3.1.1; N-ACETYLTRANSFER-RXN)
   enzyme: N-acetylglutamate synthase, encoded by TuG1812G0700002601.01, TuG1812G0400002436.01, TuG1812S0001757100.01, TuG1812G0200002012.01
3. N-acetyl-L-glutamate + ATP => N-acetylglutamyl-phosphate + ADP (EC 2.7.2.8; ACETYLGLUTKIN-RXN)
   enzyme: acetylglutamate kinase, encoded by TuG1812G0200004647.01, TuG1812S0003070600.01, TuG1812G0500001211.01
4. H+ + N-acetylglutamyl-phosphate + NADPH => N-acetyl-L-glutamate 5-semialdehyde + NADP+ + phosphate (EC 1.2.1.38; N-ACETYLGLUTPREDUCT-RXN)
   enzyme: N-acetylglutamylphosphate reductase, encoded by TuG1812G0400000780.01
5. L-glutamate + N-acetyl-L-glutamate 5-semialdehyde <=> N-acetyl-L-ornithine + 2-oxoglutarate (EC 2.6.1.11; ACETYLORNTRANSAM-RXN)
   enzyme: N-acetylornithine aminotransferase, encoded by TuG1812G0100000893.01
6. N-acetyl-L-ornithine + H2O => L-ornithine + acetate (EC 3.5.1.16; ACETYLORNDEACET-RXN)
   enzyme: acetylornithine deacetylase, encoded by TuG1812G0600002926.01
7. L-ornithine + carbamoyl phosphate <=> H+ + L-citrulline + phosphate (EC 2.1.3.3; ORNCARBAMTRANSFER-RXN)
   enzyme: ornithine carbamoyltransferase, encoded by TuG1812G0600003016.01
   follows step 1
8. L-aspartate + L-citrulline + ATP => H+ + L-arginino-succinate + diphosphate + AMP (EC 6.3.4.5; ARGSUCCINSYN-RXN)
   enzyme: argininosuccinate synthase, encoded by TuG1812U0000092000.01, TuG1812G0100002868.01
9. L-arginino-succinate => L-arginine + fumarate (EC 4.3.2.1; ARGSUCCINLYA-RXN)
   enzyme: argininosuccinate lyase, encoded by TuG1812G0500003306.01, TuG1812G0400002222.01

Genes (18): TuG1812G0300002523.01, TuG1812G0500001805.01, TuG1812G0100002658.01, TuG1812G0700002601.01, TuG1812G0400002436.01, TuG1812S0001757100.01, TuG1812G0200002012.01, TuG1812G0200004647.01, TuG1812S0003070600.01, TuG1812G0500001211.01, TuG1812G0400000780.01, TuG1812G0100000893.01, TuG1812G0600002926.01, TuG1812G0600003016.01, TuG1812U0000092000.01, TuG1812G0100002868.01, TuG1812G0500003306.01, TuG1812G0400002222.01

Identifier: ARGSYN-PWY
Pathway class: L-arginine Biosynthesis
Sub-pathways: L-ornithine biosynthesis I
Linked pathways: L-glutamate -> L-glutamate Biosynthesis; L-aspartate -> L-aspartate biosynthesis
Evidence in the reference record: computational

Summary (from the reference record of this pathway):
In bacteria, fungi and plants, arginine is synthesized from ornithine. Ornithine can be formed either from the liner pathway (depicted here), or from the cyclic pathway (arginine biosynthesis II (acetyl cycle)). In the linear pathway, acetylornithine deacetylase (NAOD) is required for releasing ornithine from acetylornithine. NAOD activity has not been reported in plants. In the cyclic pathway, acetylornithine:N-acetylglutamate actyltransferase is required for releasing ornithine from acetylornithine. Arabidopsis homologs have been identified for catalyzing each of the steps in arginine biosynthesis. Yet, none has been demonstrated with enzyme activity experimentally.
